One subsystem of EMBL GEMs Frateuria terrea CGMCC 1 7053, a genome-scale metabolic model of Frateuria terrea CGMCC 1 7053: 6 reactions and 10 genes.
The model file names no subsystems; reactions are grouped by the subsystem or pathway that their identifiers have in BiGG, VMH, KEGG or MetaCyc, so a group may be only a fragment of its pathway.

1. Alanine racemase, EC 5.1.1.1
   L-Alanine <=> D-Alanine  (cytosol)
   Genes: WP_091333196.1

2. L-alanine transaminase, EC 2.6.1.2
   2-Oxoglutarate + L-Alanine <=> L-Glutamate + Pyruvate  (cytosol)
   Genes: WP_091334783.1 or WP_091338831.1

3. Aspartate transaminase, EC 2.6.1.1
   2-Oxoglutarate + L-Aspartate <=> L-Glutamate + Oxaloacetate  (cytosol)
   Genes: WP_091332792.1 or WP_091334783.1 or WP_091337058.1 or WP_091340372.1

4. L-asparaginase, EC 3.5.1.38
   L-Asparagine + H2O => L-Aspartate + Ammonium  (periplasm)
   Genes: WP_091339107.1

5. L-asparaginase, EC 3.5.1.38
   L-Asparagine + H2O => L-Aspartate + Ammonium  (cytosol)
   Genes: WP_091337504.1 or WP_091339107.1

6. Asparagine synthase (glutamine-hydrolysing), EC 6.3.5.4
   L-Aspartate + ATP + L-Glutamine + H2O => AMP + L-Asparagine + L-Glutamate + H+ + Diphosphate  (cytosol)
   Genes: WP_091335885.1 or WP_091340278.1

Genes: WP_091333196.1, WP_091334783.1, WP_091338831.1, WP_091337504.1, WP_091339107.1, WP_091335885.1, WP_091340278.1, WP_091332792.1, WP_091337058.1, WP_091340372.1

Subsystem: Alanine and Aspartate Metabolism